Pathway: Fatty acid degradation - Yersinia ruckeri YRB
KEGG pathway yru00071
Organism: Yersinia ruckeri YRB (Prokaryotes > Bacteria > Enterobacteria > Yersinia)
Projected from a reference pathway through KEGG orthologs, so not all of it need apply to this organism.
Class: Metabolism > Lipid metabolism

beta-Oxidation (module M00087, complete in this genome):
1. Palmitoyl-CoA => trans-Hexadec-2-enoyl-CoA. Palmitoyl-CoA + FAD <=> trans-Hexadec-2-enoyl-CoA + FADH2 (R01279, EC 1.3.99.-). Catalysed by acyl-CoA dehydrogenase: BD65_2754.
2. trans-Hexadec-2-enoyl-CoA <=> (S)-3-Hydroxyhexadecanoyl-CoA. (S)-3-Hydroxyhexadecanoyl-CoA <=> trans-Hexadec-2-enoyl-CoA + H2O (R04738, EC 4.2.1.17). Catalysed by 3-hydroxyacyl-CoA dehydrogenase / enoyl-CoA hydratase / 3-hydroxybutyryl-CoA epimerase: fadJ (BD65_900); 3-hydroxyacyl-CoA dehydrogenase / enoyl-CoA hydratase / 3-hydroxybutyryl-CoA epimerase / enoyl-CoA isomerase: fadB (BD65_1676).
3. (S)-3-Hydroxyhexadecanoyl-CoA <=> 3-Oxopalmitoyl-CoA. (S)-3-Hydroxyhexadecanoyl-CoA + NAD+ <=> 3-Oxopalmitoyl-CoA + NADH + H+ (R04737, EC 1.1.1.35). Catalysed by 3-hydroxyacyl-CoA dehydrogenase / enoyl-CoA hydratase / 3-hydroxybutyryl-CoA epimerase: fadJ; 3-hydroxyacyl-CoA dehydrogenase / enoyl-CoA hydratase / 3-hydroxybutyryl-CoA epimerase / enoyl-CoA isomerase: fadB.
4. 3-Oxopalmitoyl-CoA <=> Tetradecanoyl-CoA + Acetyl-CoA. Tetradecanoyl-CoA + Acetyl-CoA <=> CoA + 3-Oxopalmitoyl-CoA (R03991, EC 2.3.1.16). Catalysed by acetyl-CoA acyltransferase: fadA (BD65_1677), fadI (BD65_901).
5. Tetradecanoyl-CoA => trans-Tetradec-2-enoyl-CoA. Tetradecanoyl-CoA + FAD <=> trans-Tetradec-2-enoyl-CoA + FADH2 (R03990, EC 1.3.99.-). Catalysed by acyl-CoA dehydrogenase: BD65_2754.
6. trans-Tetradec-2-enoyl-CoA <=> (S)-3-Hydroxytetradecanoyl-CoA. (S)-3-Hydroxytetradecanoyl-CoA <=> trans-Tetradec-2-enoyl-CoA + H2O (R04740, EC 4.2.1.17). Catalysed by 3-hydroxyacyl-CoA dehydrogenase / enoyl-CoA hydratase / 3-hydroxybutyryl-CoA epimerase: fadJ; 3-hydroxyacyl-CoA dehydrogenase / enoyl-CoA hydratase / 3-hydroxybutyryl-CoA epimerase / enoyl-CoA isomerase: fadB.
7. (S)-3-Hydroxytetradecanoyl-CoA <=> 3-Oxotetradecanoyl-CoA. (S)-3-Hydroxytetradecanoyl-CoA + NAD+ <=> 3-Oxotetradecanoyl-CoA + NADH (R04739, EC 1.1.1.35). Catalysed by 3-hydroxyacyl-CoA dehydrogenase / enoyl-CoA hydratase / 3-hydroxybutyryl-CoA epimerase: fadJ; 3-hydroxyacyl-CoA dehydrogenase / enoyl-CoA hydratase / 3-hydroxybutyryl-CoA epimerase / enoyl-CoA isomerase: fadB.
8. 3-Oxotetradecanoyl-CoA <=> Lauroyl-CoA + Acetyl-CoA. Lauroyl-CoA + Acetyl-CoA <=> CoA + 3-Oxotetradecanoyl-CoA (R03858, EC 2.3.1.16). Catalysed by acetyl-CoA acyltransferase: fadA, fadI.
9. Lauroyl-CoA => 2-trans-Dodecenoyl-CoA. Lauroyl-CoA + FAD <=> 2-trans-Dodecenoyl-CoA + FADH2 (R03857, EC 1.3.99.-). Catalysed by acyl-CoA dehydrogenase: BD65_2754.
10. 2-trans-Dodecenoyl-CoA <=> (S)-3-Hydroxydodecanoyl-CoA. (S)-3-Hydroxydodecanoyl-CoA <=> 2-trans-Dodecenoyl-CoA + H2O (R04170, EC 4.2.1.17). Catalysed by 3-hydroxyacyl-CoA dehydrogenase / enoyl-CoA hydratase / 3-hydroxybutyryl-CoA epimerase: fadJ; 3-hydroxyacyl-CoA dehydrogenase / enoyl-CoA hydratase / 3-hydroxybutyryl-CoA epimerase / enoyl-CoA isomerase: fadB.
11. (S)-3-Hydroxydodecanoyl-CoA <=> 3-Oxododecanoyl-CoA. (S)-3-Hydroxydodecanoyl-CoA + NAD+ <=> 3-Oxododecanoyl-CoA + NADH + H+ (R04741, EC 1.1.1.35). Catalysed by 3-hydroxyacyl-CoA dehydrogenase / enoyl-CoA hydratase / 3-hydroxybutyryl-CoA epimerase: fadJ; 3-hydroxyacyl-CoA dehydrogenase / enoyl-CoA hydratase / 3-hydroxybutyryl-CoA epimerase / enoyl-CoA isomerase: fadB.
12. 3-Oxododecanoyl-CoA <=> Decanoyl-CoA + Acetyl-CoA. Decanoyl-CoA + Acetyl-CoA <=> CoA + 3-Oxododecanoyl-CoA (R04742, EC 2.3.1.16). Catalysed by acetyl-CoA acyltransferase: fadA, fadI.
13. Decanoyl-CoA => trans-Dec-2-enoyl-CoA. Decanoyl-CoA + FAD <=> trans-Dec-2-enoyl-CoA + FADH2 (R04754, EC 1.3.99.-). Catalysed by acyl-CoA dehydrogenase: BD65_2754.
14. trans-Dec-2-enoyl-CoA <=> (S)-Hydroxydecanoyl-CoA. (S)-Hydroxydecanoyl-CoA <=> trans-Dec-2-enoyl-CoA + H2O (R04744, EC 4.2.1.17). Catalysed by 3-hydroxyacyl-CoA dehydrogenase / enoyl-CoA hydratase / 3-hydroxybutyryl-CoA epimerase: fadJ; 3-hydroxyacyl-CoA dehydrogenase / enoyl-CoA hydratase / 3-hydroxybutyryl-CoA epimerase / enoyl-CoA isomerase: fadB.
15. (S)-Hydroxydecanoyl-CoA <=> 3-Oxodecanoyl-CoA. Reaction R04743. No gene is listed for this step.
16. 3-Oxodecanoyl-CoA <=> Octanoyl-CoA + Acetyl-CoA. Octanoyl-CoA + Acetyl-CoA <=> CoA + 3-Oxodecanoyl-CoA (R03778, EC 2.3.1.16). Catalysed by acetyl-CoA acyltransferase: fadA, fadI.
17. Octanoyl-CoA => trans-Oct-2-enoyl-CoA. Octanoyl-CoA + FAD <=> trans-Oct-2-enoyl-CoA + FADH2 (R03777, EC 1.3.99.-). Catalysed by acyl-CoA dehydrogenase: BD65_2754.
18. trans-Oct-2-enoyl-CoA <=> (S)-3-Hydroxyoctanoyl-CoA. (S)-3-Hydroxyoctanoyl-CoA <=> trans-Oct-2-enoyl-CoA + H2O (R04746, EC 4.2.1.17). Catalysed by 3-hydroxyacyl-CoA dehydrogenase / enoyl-CoA hydratase / 3-hydroxybutyryl-CoA epimerase: fadJ; 3-hydroxyacyl-CoA dehydrogenase / enoyl-CoA hydratase / 3-hydroxybutyryl-CoA epimerase / enoyl-CoA isomerase: fadB.
19. (S)-3-Hydroxyoctanoyl-CoA <=> 3-Oxooctanoyl-CoA. (S)-3-Hydroxyoctanoyl-CoA + NAD+ <=> 3-Oxooctanoyl-CoA + NADH + H+ (R04745, EC 1.1.1.35). Catalysed by 3-hydroxyacyl-CoA dehydrogenase / enoyl-CoA hydratase / 3-hydroxybutyryl-CoA epimerase: fadJ; 3-hydroxyacyl-CoA dehydrogenase / enoyl-CoA hydratase / 3-hydroxybutyryl-CoA epimerase / enoyl-CoA isomerase: fadB.
20. 3-Oxooctanoyl-CoA <=> Hexanoyl-CoA + Acetyl-CoA. Hexanoyl-CoA + Acetyl-CoA <=> CoA + 3-Oxooctanoyl-CoA (R04747, EC 2.3.1.16). Catalysed by acetyl-CoA acyltransferase: fadA, fadI.
21. Hexanoyl-CoA => trans-Hex-2-enoyl-CoA. Hexanoyl-CoA + FAD <=> trans-Hex-2-enoyl-CoA + FADH2 (R04751, EC 1.3.99.-). Catalysed by acyl-CoA dehydrogenase: BD65_2754.
22. trans-Hex-2-enoyl-CoA <=> (S)-Hydroxyhexanoyl-CoA. (S)-Hydroxyhexanoyl-CoA <=> trans-Hex-2-enoyl-CoA + H2O (R04749, EC 4.2.1.17). Catalysed by 3-hydroxyacyl-CoA dehydrogenase / enoyl-CoA hydratase / 3-hydroxybutyryl-CoA epimerase: fadJ; 3-hydroxyacyl-CoA dehydrogenase / enoyl-CoA hydratase / 3-hydroxybutyryl-CoA epimerase / enoyl-CoA isomerase: fadB.
23. (S)-Hydroxyhexanoyl-CoA <=> 3-Oxohexanoyl-CoA. (S)-Hydroxyhexanoyl-CoA + NAD+ <=> 3-Oxohexanoyl-CoA + NADH + H+ (R04748, EC 1.1.1.35). Catalysed by 3-hydroxyacyl-CoA dehydrogenase / enoyl-CoA hydratase / 3-hydroxybutyryl-CoA epimerase: fadJ; 3-hydroxyacyl-CoA dehydrogenase / enoyl-CoA hydratase / 3-hydroxybutyryl-CoA epimerase / enoyl-CoA isomerase: fadB.
24. 3-Oxohexanoyl-CoA <=> Butanoyl-CoA + Acetyl-CoA. Acetyl-CoA + Butanoyl-CoA <=> CoA + 3-Oxohexanoyl-CoA (R01177, EC 2.3.1.16). Catalysed by acetyl-CoA acyltransferase: fadA, fadI.
25. Butanoyl-CoA => Crotonoyl-CoA. Butanoyl-CoA + FAD <=> FADH2 + Crotonoyl-CoA (R01175, EC 1.3.99.-). Catalysed by acyl-CoA dehydrogenase: BD65_2754.
26. Crotonoyl-CoA <=> (S)-3-Hydroxybutanoyl-CoA. (S)-3-Hydroxybutanoyl-CoA <=> Crotonoyl-CoA + H2O (R03026, EC 4.2.1.17). Catalysed by 3-hydroxyacyl-CoA dehydrogenase / enoyl-CoA hydratase / 3-hydroxybutyryl-CoA epimerase: fadJ; 3-hydroxyacyl-CoA dehydrogenase / enoyl-CoA hydratase / 3-hydroxybutyryl-CoA epimerase / enoyl-CoA isomerase: fadB.
27. (S)-3-Hydroxybutanoyl-CoA <=> Acetoacetyl-CoA. (S)-3-Hydroxybutanoyl-CoA + NAD+ <=> Acetoacetyl-CoA + NADH + H+ (R01975, EC 1.1.1.35). Catalysed by 3-hydroxyacyl-CoA dehydrogenase / enoyl-CoA hydratase / 3-hydroxybutyryl-CoA epimerase: fadJ; 3-hydroxyacyl-CoA dehydrogenase / enoyl-CoA hydratase / 3-hydroxybutyryl-CoA epimerase / enoyl-CoA isomerase: fadB.
28. Acetoacetyl-CoA <=> Acetyl-CoA. 2 Acetyl-CoA <=> CoA + Acetoacetyl-CoA (R00238, EC 2.3.1.16). Catalysed by acetyl-CoA acyltransferase: fadA, fadI.

Further reactions:
* Hexadecanoic acid <=> Palmitoyl-CoA. ATP + Hexadecanoic acid + CoA <=> AMP + Palmitoyl-CoA + Diphosphate (R01280, EC 6.2.1.3). Catalysed by long-chain-fatty-acid---CoA ligase: BD65_200, BD65_2542.
* (S)-3-Hydroxybutanoyl-CoA <=> (R)-3-Hydroxybutanoyl-CoA (R03276, EC 5.1.2.3). Catalysed by 3-hydroxyacyl-CoA dehydrogenase / enoyl-CoA hydratase / 3-hydroxybutyryl-CoA epimerase: fadJ; 3-hydroxyacyl-CoA dehydrogenase / enoyl-CoA hydratase / 3-hydroxybutyryl-CoA epimerase / enoyl-CoA isomerase: fadB.
* Acyl-carrier protein + Long-chain fatty acid <=> Long-chain acyl-[acyl-carrier protein]. ATP + Long-chain fatty acid + Acyl-carrier protein <=> AMP + Diphosphate + Long-chain acyl-[acyl-carrier protein] (R01406, EC 6.2.1.20). Catalysed by acyl-[acyl-carrier-protein]-phospholipid O-acyltransferase / long-chain-fatty-acid--[acyl-carrier-protein] ligase: BD65_1234.
* cis,cis-3,6-Dodecadienoyl-CoA <=> trans,cis-Lauro-2,6-dienoyl-CoA (R04756, EC 5.3.3.8). Catalysed by 3-hydroxyacyl-CoA dehydrogenase / enoyl-CoA hydratase / 3-hydroxybutyryl-CoA epimerase / enoyl-CoA isomerase: fadB.
* Primary alcohol <=> Aldehyde. Primary alcohol + NAD+ <=> Aldehyde + NADH + H+ (R00623, EC 1.1.1.1). Catalysed by S-(hydroxymethyl)glutathione dehydrogenase / alcohol dehydrogenase: BD65_3136; acetaldehyde dehydrogenase / alcohol dehydrogenase: BD65_250.

Modules complete in this genome:
* beta-Oxidation, acyl-CoA synthesis (M00086)
* beta-Oxidation (M00087)
